A KEGG organism pathway
Organism: Phodopus roborovskii (desert hamster) (Eukaryotes > Animals > Mammals > Rodents)
Genes are placed on KEGG's reference pathway by orthology. The organism may not use every step.

[Interactions and regulation (reference wiring, genes placed by orthology)]
  Shh inhibits Ptch1.
  Tp53/127231704 [TP53] has lost its interaction with Cdkn1a, Gadd45b/Gadd45g/Gadd45a, Bax, Bak1, Ddb2 and Polk.
  Smo activates Sufu.
  Sufu has lost its interaction with Gli1/Gli2/Gli3.
  Gli1/Gli2/Gli3 induces expression of Bmp2/Bmp4, Hhip/127215283 [HHIP], Gli1, Ptch1 and Wnt2b group (Wnt2b, Wnt2, Wnt3, Wnt3a, Wnt4, Wnt5a, Wnt5b, Wnt6, Wnt7a, Wnt7b, Wnt8a, Wnt8b, Wnt9b, Wnt9a, Wnt10b, Wnt10a, Wnt11, Wnt16, Wnt1).
  Wnt2b group activates Fzd2 group (Fzd2, Fzd3, Fzd4, Fzd8, Fzd5, Fzd6, Fzd7, Fzd1, Fzd10, Fzd9).
  Fzd2 group activates Dvl2/Dvl1/Dvl3.
  Dvl2/Dvl1/Dvl3 inhibits Gsk3b.
  Gsk3b inhibits Ctnnb1.
  Ctnnb1 activates Tcf7 group (Tcf7, Tcf7l1, Tcf7l2, Lef1).
  Kif7 binds Sufu.

[Genes]
  Tp53 (127219059): cellular tumor antigen p53 isoform X1 [K04451]
  127231704: cellular tumor antigen p53-like [K04451]
  Cdkn1a (127224199): cyclin-dependent kinase inhibitor 1 [K06625]
  Gadd45b (127216577): growth arrest and DNA damage-inducible protein GADD45 beta [K04402]
  Gadd45g (127229237): growth arrest and DNA damage-inducible protein GADD45 gamma [K04402]
  Gadd45a (127235581): growth arrest and DNA damage-inducible protein GADD45 alpha [K04402]
  Bax (127213848): apoptosis regulator BAX isoform X1 [K02159]
  Bak1 (127224244): bcl-2 homologous antagonist/killer isoform X1 [K14021]
  Ddb2 (127222248): DNA damage-binding protein 2 [K10140]
  Polk (127221096): DNA polymerase kappa isoform X1 [K03511; EC 2.7.7.7]
  Shh (127235756): sonic hedgehog protein [K11988]
  Ptch1 (127229131): protein patched homolog 1 [K06225]
  Smo (127215393): smoothened homolog [K06226]
  Kif7 (127238154): kinesin-like protein KIF7 isoform X1 [K18806]
  Sufu (127233285): suppressor of fused homolog isoform X1 [K06229]
  Gli1 (127215672): zinc finger protein GLI1 [K16797]
  Gli2 (127236410): zinc finger protein GLI2 [K16798]
  Gli3 (127229751): transcriptional activator GLI3 isoform X1 [K06230]
  Bmp2 (127221395): bone morphogenetic protein 2 [K21283]
  Bmp4 (127216408): bone morphogenetic protein 4 [K04662]
  Hhip (127237499): hedgehog-interacting protein [K06231]
  127215283: LOW QUALITY PROTEIN: hedgehog-interacting protein-like [K06231]
  Wnt1 (127225589): proto-oncogene Wnt-1 [K03209]
  Wnt2b (127232990): protein Wnt-2b [K00182]
  Wnt2 (127215340): protein Wnt-2 [K00182]
  Wnt3 (127217608): proto-oncogene Wnt-3 [K00312]
  Wnt3a (127219219): protein Wnt-3a [K00312]
  Wnt4 (127213162): protein Wnt-4 [K00408]
  Wnt5a (127216167): protein Wnt-5a isoform X1 [K00444]
  Wnt5b (127236243): protein Wnt-5b [K00444]
  Wnt6 (127226446): protein Wnt-6 [K00445]
  Wnt7a (127236011): protein Wnt-7a [K00572]
  Wnt7b (127225908): protein Wnt-7b isoform X1 [K00572]
  Wnt8a (127235136): protein Wnt-8a [K00714]
  Wnt8b (127233528): protein Wnt-8b [K00714]
  Wnt9b (127217615): protein Wnt-9b [K01064]
  Wnt9a (127219217): protein Wnt-9a [K01064]
  Wnt10b (127226037): protein Wnt-10b [K01357]
  Wnt10a (127226449): protein Wnt-10a [K01357]
  Wnt11 (127227939): protein Wnt-11 isoform X1 [K01384]
  Wnt16 (127215349): protein Wnt-16 [K01558]
  Fzd7 (127226344): frizzled-7 [K02432]
  Fzd1 (127214207): frizzled-1 [K02432]
  Fzd2 (127217097): frizzled-2 [K02235]
  Fzd3 (127230259): frizzled-3 isoform X1 [K02329]
  Fzd4 (127227881): frizzled-4 [K02354]
  Fzd8 (127237383): frizzled-8 [K02375]
  Fzd5 (127226378): frizzled-5 [K02375]
  Fzd6 (127235211): frizzled-6 [K02376]
  Fzd10 (127236987): frizzled-10 [K02842]
  Fzd9 (127236998): frizzled-9 [K02842]
  Dvl2 (127219010): segment polarity protein dishevelled homolog DVL-2 [K02353]
  Dvl1 (127213404): segment polarity protein dishevelled homolog DVL-1 isoform X1 [K02353]
  Dvl3 (127226966): segment polarity protein dishevelled homolog DVL-3 isoform X1 [K02353]
  Gsk3b (127227159): glycogen synthase kinase-3 beta isoform X1 [K03083; EC 2.7.11.26]
  Axin1 (127219478): axin-1 isoform X1 [K02157]
  Axin2 (127218543): axin-2 [K04385]
  Apc (127235137): adenomatous polyposis coli protein isoform X1 [K02085]
  Apc2 (127216626): adenomatous polyposis coli protein 2 [K02085]
  Ctnnb1 (127235353): catenin beta-1 [K02105]
  Tcf7 (127219310): transcription factor 7 isoform X1 [K02620]
  Tcf7l1 (127235531): transcription factor 7-like 1 isoform X1 [K04490]
  Tcf7l2 (127233545): transcription factor 7-like 2 isoform X1 [K04491]
  Lef1 (127223025): lymphoid enhancer-binding factor 1 isoform X1 [K04492]

[Compounds on the reference map, across all species]
Cholesterol

Name of this pathway: Basal cell carcinoma - Phodopus roborovskii (desert hamster)
KEGG pathway prob05217
Class: Human Diseases > Cancer: specific types

Cancer of the skin is the most common cancer in Caucasians and basal cell carcinomas (BCC) account for 90% of all skin cancers. The vast majority of BCC cases are sporadic, though there is a rare familial syndrome basal cell nevus syndrome (BCNS, or Gorlin syndrome) that predisposes to development of BCC. In addition, there is strong epidemiological and genetic evidence that demonstrates UV exposure as a risk factor of prime importance. The development of basal cell carcinoma is associated with constitutive activation of sonic hedgehog signaling. The mutations in SMOH, PTCH1, and SHH in BCCs result in continuous activation of target genes. At a cellular level, sonic hedgehog signaling promotes cell proliferation. Mutations in TP53 are also found with high frequency (>50%) in sporadic BCC.

[Related pathways]
  Cell cycle; p53 signaling pathway; Wnt signaling pathway; Hedgehog signaling pathway; TGF-beta signaling pathway
